Solute transport > channels > mechanosensitive cation channel (MCA)
Oryza sativa Kitaake, MapMan bin assignment (PLAZA 5.0)

Identifier: 24.3.6
Parent bin: Solute transport > channels

Genes assigned to this bin (1):
- OsKitaake03g044600
